# Chorismate Biosynthesis (SMP0398601, PW409446)

Organism: Alistipes putredinis DSM 17216
Category: Metabolite Pathway / Metabolic
Propagated by homology from SMP0000836

## Summary
Chorismate is an intermediate in tyrosine, phenylalanine and tryptophan synthesis and a precursor for folic acid, ubiquinone, enterochelin and menaquinone. Three enzymes catalyze the first step in chorismate biosynthesis. Synthesis may be reduced by feedback inhibition of tyrosine, phenylalanine and tryptophan to the enzymes. The biosynthesis of chorismate starts with D-Erythrose-4-phosphate getting transformed into 3-deoxy-D-arabino-heptulosonate-7-phosphate through a phospho-2-dehydro-3-deoxyheptonate aldolase. This is followed by a 3-dehydroquinate synthase converting the 3-deoxy-D-arabino-heptulosonate-7-phosphate into a 3-dehydroquinate which in turn is conveted to 3-dehydroshikimate through a 3-dehydroquinate dehydratase. At this point 3-dehydroshikimate can be turned into Shikimic acid through 2 different reactions involving Quinate/shikimate dehydrogenase and shikimate dehydrogenase 2. Shikimic acid is phosphorylated by Shikimate kinase 2 into shikimate 3-phosphate. Shikimate 3- phophate and a phosphoenolpyruvic acid are then joined through a 3-phosphoshikimate 1-carboxyvinyltransferase to produce a 5-enoylpyruvyl-shikimate 3-phosphate while releasing a phosphate. This in turn produces our final product Chorismate through a chorismate synthase.

## Reactions among these elements
1. 3-deoxy-D-arabino-heptulosonate-7-phosphate => Phosphate + 3-Dehydroquinate; catalyst: 3-dehydroquinate synthase
2. 5-enolpyruvyl-shikimate 3-phosphate => Phosphate + Chorismate; catalyst: chorismate synthase
3. Shikimic acid + Adenosine triphosphate => shikimate 3-phosphate + Adenosine diphosphate + Hydrogen Ion; catalyst: shikimate kinase

## Proteins
Adenylosuccinate synthetase; 3-dehydroquinate synthase; 3-phosphoshikimate 1-carboxyvinyltransferase; Shikimate kinase; Chorismate synthase; Shikimate dehydrogenase; 3-deoxy-7-phosphoheptulonate synthase

## Genes in the diagram
purA, ALIPUT_01747, aroA, aroK, aroC, ALIPUT_01976

## Compounds and other labels in the diagram
3-Dehydroquinate; 3-dehydroshikimate; 3-deoxy-D-arabino-heptulosonate-7-phosphate; 5-enolpyruvyl-shikimate 3-phosphate; Adenosine diphosphate; Adenosine triphosphate; Chorismate; D-Erythrose 4-phosphate; Hydrogen Ion; NADP; NADPH; Phosphate; Phosphoenolpyruvic acid; Quinate; shikimate 3-phosphate; Shikimic acid; Water